Pathway: Exopolysaccharide biosynthesis - Rhodothermaceae bacterium RA
KEGG pathway rbar00543
Organism: Rhodothermaceae bacterium RA (Prokaryotes > Bacteria > Rhodothermota > unclassified Rhodothermaceae)
Genes are placed on KEGG's reference pathway by orthology. The organism may not use every step.
Class: Metabolism > Glycan biosynthesis and metabolism

Genes
AWN76_016125: glycosyltransferase WbuB [K03208]
AWN76_015740: hypothetical protein [K02851; EC 2.7.8.33, 2.7.8.35]
